Membrane Lipid Metabolism in Mycoplasma felifaucium ATCC 43428
Subsystem of EMBL GEMs Mycoplasma felifaucium ATCC 43428, a genome-scale metabolic model of Mycoplasma felifaucium ATCC 43428. It holds 11 reactions.
The model file names no subsystems; reactions are grouped by the subsystem or pathway that their identifiers have in BiGG, VMH, KEGG or MetaCyc, so a group may be only a fragment of its pathway.

1. Acetyl-CoA acyltransferase (hexadecanoyl-CoA), (r) (ACACT8r)
   3-Oxooctadecanoyl-CoA + CoA ⇌ Acetyl-CoA + Palmitoyl-CoA (n-C16:0CoA)  (cytosol)

2. Acetyl-CoA C-acetyltransferase (ACACT1r), EC 2.3.1.9
   2 Acetyl-CoA ⇌ Acetoacetyl-CoA + CoA  (cytosol)

3. Acetyl-CoA C-acyltransferase (tetradecanoyl-CoA) (r) (ACACT7r), EC 2.3.1.9
   Acetyl-CoA + Tetradecanoyl-CoA (n-C14:0CoA) ⇌ 3-Oxohexadecanoyl-CoA + CoA  (cytosol)

4. 3-hydroxyacyl-CoA dehydrogenase (3-oxohexadecanoyl-CoA) (HACD7), EC 1.1.1.35
   3-Oxohexadecanoyl-CoA + H+ + NADH ⇌ (S)-3-Hydroxyhexadecanoyl-CoA + NAD+  (cytosol)

5. 3-hydroxyacyl-CoA dehydratase (3-hydroxyhexadecanoyl-CoA) (ECOAH7), EC 4.2.1.74
   (S)-3-Hydroxyhexadecanoyl-CoA ⇌ H2O + Trans-Hexadec-2-enoyl-CoA  (cytosol)

6. 3-cis-2-trans-enoyl-CoA isomerase (CTECOAI7), EC 5.3.3.8
   Hexadecenoyl-CoA (n-C16:1CoA) ⇌ Trans-Hexadec-2-enoyl-CoA  (cytosol)

7. Acetyl-CoA carboxylase (ACCOAC), EC 6.4.1.2
   Acetyl-CoA + ATP + Bicarbonate → ADP + H+ + Malonyl-CoA + Phosphate  (cytosol)

8. Malonyl-CoA-ACP transacylase (MCOATA), EC 2.3.1.86
   Acyl carrier protein + Malonyl-CoA ⇌ CoA + Malonyl-[acyl-carrier protein]  (cytosol)

9. 3-cis-2-trans-enoyl-CoA isomerase (CTECOAI8), EC 5.3.3.8
   Octadecenoyl-CoA (n-C18:1CoA) ⇌ Trans-Octadec-2-enoyl-CoA  (cytosol)

10. 3-hydroxyacyl-CoA dehydratase (3-hydroxyoctadecanoyl-CoA) (ECOAH8), EC 4.2.1.134
   (S)-3-Hydroxyoctadecanoyl-CoA ⇌ H2O + Trans-Octadec-2-enoyl-CoA  (cytosol)

11. 3-hydroxyacyl-CoA dehydrogenase (3-oxooctadecanoyl-CoA), peroxisomal (HACD8), EC 1.1.1.35
   3-Oxooctadecanoyl-CoA + H+ + NADH ⇌ (S)-3-Hydroxyoctadecanoyl-CoA + NAD+  (cytosol)